L-homocysteine biosynthesis in Aspergillus pseudotamarii

Class: Amino-acid biosynthesis. Proteins placed by automatic annotation (unreviewed entries).

Sub-pathway: L-homocysteine from S-adenosyl-L-homocysteine
Step 1 of 1: adenosylhomocysteinase (EC 3.13.2.1). Genes: BDV38DRAFT_284887 (A0A5N6SNK2)
  S-adenosyl-L-homocysteine + H2O = L-homocysteine + adenosine [RHEA:21708]
